# Protein modification > phosphorylation > protein kinase (CDC7)

Organism: Acer truncatum
Source: MapMan bin assignment (PLAZA 5.0)

Genes assigned to this bin (1):
- Atru.chr9.1225

Identifier: 18.4.10
Parent bin: Protein modification > phosphorylation
